MapMan bin: Protein homeostasis > ubiquitin-proteasome system > 26S proteasome > 19S regulatory particle > base subcomplex > regulatory component RPN10
Species: Marchantia polymorpha
Database: MapMan bin assignment (MapMan store resource 538)
Identifier: 19.2.5.2.1.9
Parent bin: Protein homeostasis > ubiquitin-proteasome system > 26S proteasome > 19S regulatory particle > base subcomplex

Genes assigned to this bin (1):
- mapoly0084s0054
